A KEGG organism pathway
Organism: Herbaspirillum seropedicae SmR1 (Prokaryotes > Bacteria > Betaproteobacteria > Herbaspirillum)
Genes are placed on KEGG's reference pathway by orthology. The organism may not use every step.

Genes:
* ddlB (Hsero_0338): D-alanine-D-alanine ligase B protein [K01921; EC 6.3.2.4]
* alr (Hsero_3955): alanine racemase protein [K01775; EC 5.1.1.1]
* dadX (Hsero_2150): alanine racemase protein [K01775; EC 5.1.1.1]
* murF (Hsero_0332): UDP-N-acetylmuramoyl-tripeptide---D-alanyl-D-alanine ligase protein [K01929; EC 6.3.2.10]
* mraY (Hsero_0333): UDP-N-acetylmuramyl pentapeptide phosphotransferase/UDP-N-acetylglucosamine-1-phosphate transferase protein [K01000; EC 2.7.8.13]
* murG (Hsero_0336): UDP-N-acetylglucosamine-N-acetylmuramyl-pentapeptide pyrophosphoryl-undecaprenol N-acetylglucosamine transferase protein [K02563; EC 2.4.1.227]

Name of this pathway: Vancomycin resistance - Herbaspirillum seropedicae SmR1
KEGG pathway hse01502
Class: Human Diseases > Drug resistance: antimicrobial

Vancomycin (VCM) is a glycopeptide antibiotic agent that inhibits the synthesis of peptidolgycan in the production of bacterial cell walls. It is active in most Gram-positive bacteria and acts by binding to the D-Ala-D-Ala C-terminus of pentapeptide, thus blocking the addition of subunits to the peptidoglycan backbone. The resistance to VCM was first described among enterococci in the late 1980s in Europe. Subsequently, vancomycin-resistant enteococci (VRE) have been observed in many countries. The genes encoding resistance are carried on plasmids that can tranfer themselves from cell to cell and on tranponsons that can jump from plamids to the chromosome. Up to now, at least six resistance operon types are characterized, namely VanA, VanB, VanC, VanD, VanE and VanG. The VanA and VanB operons are detected on plasmids or in the chromosome, whereas the rest are found in the chromosome. In addition, Streptomyces, which is non-pathogenic, non-glycopeptide-producing actinomycete, also shows high-level resistance to VCM. In Streptomyces, novel genes (vanK and vanJ) are characterized with no counterparts found in the resistance clusters of pathogenic bacteria. The expression of vancomycin resistance pathway is induced by the VanS-VanR two component system, and D-Ala-D-Lac or D-Ala-D-Ser dipsipeptides are formed in place of D-Ala-D-Ala dipeptide. Thus, VCM cannot bind to pentadepsipeptide[D-Lac] or pentadepsipeptide[D-Ser]. The D-Ala-D-Lac variation shows high levels of resistance to VCM, especially in VanA type, wheras the D-Ala-D-Ser variation shows low levels of resistance. The modified pepidoglycan can interact with cross-linking enzymes (PBPs), thus cell wall is successfully formed.
